One subsystem of EMBL GEMs Streptococcus marmotae HTS5, a genome-scale metabolic model of Streptococcus marmotae HTS5: 4 reactions and 3 genes.
The model file names no subsystems; reactions are grouped by the subsystem or pathway that their identifiers have in BiGG, VMH, KEGG or MetaCyc, so a group may be only a fragment of its pathway.

- H2O + Lactose-6-phosphate -> D-Glucose + D-Galactose 6-phosphate in the cytosol. 6-phospho-beta-galactosidase, encoded by WP_067088496.1.
- D-Galactose 6-phosphate <-> D-Tagatose 6-phosphate in the cytosol. Galactose-6-phosphate isomerase, no gene assigned.
- Alpha-D-Galactose 1-phosphate + H+ + UTP <-> Diphosphate + UDPgalactose in the cytosol. Galactose 1 phosphate uridylyltransferase (EC 2.7.7.64), encoded by WP_067088209.1.
- H2O + Raffinose -> D-Galactose + Sucrose in the cytosol. Raffinose galactohydrolase (EC 3.2.1.22), encoded by WP_082815651.1.

Subsystem: Galactose metabolism